MapMan bin: Lipid metabolism > glycerolipid biosynthesis > phosphatidylethanolamine > mitochondrial phosphatidylserine decarboxylation pathway > membrane juxtaposition-dependent route > MICOS complex > component Mic10
Species: Aquilegia oxysepala
Database: MapMan bin assignment (PLAZA 5.0)
Identifier: 5.2.4.3.2.1.2
Parent bin: Lipid metabolism > glycerolipid biosynthesis > phosphatidylethanolamine > mitochondrial phosphatidylserine decarboxylation pathway > membrane juxtaposition-dependent route > MICOS complex

Genes assigned to this bin (1):
- Aqoxy5G02645
